Organism: Stenomitos frigidus ULC18. Proteins placed by automatic annotation (unreviewed entries).

Sub-pathway: UDP from UMP (UMPK route)
Step 1 of 1: UMP kinase (EC 2.7.4.22). Genes: pyrH (C7B82_07455, A0A2T1EF38)
  UMP + ATP = UDP + ADP [RHEA:24400]

Sub-pathway: CTP from UDP
Step 2 of 2: CTP synthase (glutamine hydrolyzing) (EC 6.3.4.2). Genes: pyrG (C7B82_17725, A0A2T1E2N0)
  UTP + L-glutamine + ATP + H2O = CTP + L-glutamate + ADP + phosphate + 2 H(+) [RHEA:26426]
  UTP + NH4(+) + ATP = CTP + ADP + phosphate + 2 H(+) [RHEA:16597]
  L-glutamine + H2O = L-glutamate + NH4(+) [RHEA:15889]

Pathway: CTP biosynthesis via de novo pathway (pyrimidine metabolism) in Stenomitos frigidus ULC18.
